Menaquinone biosynthesis in Planotetraspora phitsanulokensis

Class: Quinol/quinone metabolism. Proteins placed by automatic annotation (unreviewed entries).

Sub-pathway: menaquinol from 1,4-dihydroxy-2-naphthoate
Step 1 of 2: 1,4-dihydroxy-2-naphthoate polyprenyltransferase (EC 2.5.1.74). Genes: menA (Pph01_39280, A0A8J3UHG2)
  an all-trans-polyprenyl diphosphate + 1,4-dihydroxy-2-naphthoate + H(+) = a 2-demethylmenaquinol + CO2 + diphosphate [RHEA:26478]
Step 2 of 2: demethylmenaquinone methyltransferase (EC 2.1.1.163). Genes: menG (Pph01_29950, A0A8J3U6M0)
  a 2-demethylmenaquinol + S-adenosyl-L-methionine = a menaquinol + S-adenosyl-L-homocysteine + H(+) [RHEA:42640]

Not placed at a step:
Member: 2-succinyl-5-enolpyruvyl-6-hydroxy-3-cyclohexene-1-carboxylic-acid synthase (EC 2.2.1.9). Genes: menD (Pph01_18190, A0A8J3XDV1)
  isochorismate + 2-oxoglutarate + H(+) = 5-enolpyruvoyl-6-hydroxy-2-succinyl-cyclohex-3-ene-1-carboxylate + CO2 [RHEA:25593]
Member: 1,4-dihydroxy-2-naphthoyl-CoA synthase (EC 4.1.3.36). Genes: menB (Pph01_18200, A0A8J3XD27)
  2-succinylbenzoyl-CoA + H(+) = 1,4-dihydroxy-2-naphthoyl-CoA + H2O [RHEA:26562]
Other members. Genes: menC_1 (Pph01_32780, A0A8J3U4W7), menC_2 (Pph01_65290, A0A8J3XJ17)
